EMBL GEMs Actinokineospora bangkokensis 44EHW: Folate Metabolism
Organism: Actinokineospora bangkokensis 44EHW
15 reactions and 12 genes.
The model file names no subsystems; reactions are grouped by the subsystem or pathway that their identifiers have in BiGG, VMH, KEGG or MetaCyc, so a group may be only a fragment of its pathway.

1. Glycolaldehyde dehydrogenase, EC 1.2.1.21
   Glycolaldehyde + H2O + Nicotinamide adenine dinucleotide → Glycolate + 2 H+ + Nicotinamide adenine dinucleotide - reduced  (cytosol)
   Genes: WP_075977177.1

2. 2-amino-4-hydroxy-6-hydroxymethyldihydropteridine diphosphokinase
   ATP + 2 Amino 4 hydroxy 6 hydroxymethyl 7 8 dihydropteridine → AMP + H+ + 2 Amino 4 hydroxy 6 hydroxymethyl 7 8 dihydropteridine diphosphate  (cytosol)
   Genes: WP_075977964.1

3. Dihydropteroate synthase, EC 2.5.1.15
   4-Aminobenzoate + 2 Amino 4 hydroxy 6 hydroxymethyl 7 8 dihydropteridine diphosphate → Dihydropteroate + Diphosphate  (cytosol)
   Genes: WP_075977962.1 or WP_075978304.1

4. Aminomethyltransferase, EC 2.1.2.10
   5-Formyltetrahydrofolate + H+ → H2O + 5,10-Methenyltetrahydrofolate  (cytosol)
   Genes: WP_075973674.1

5. Methenyltetrahydrofolate cyclohydrolase, EC 3.5.4.9
   H2O + 5,10-Methenyltetrahydrofolate ⇌ 10-Formyltetrahydrofolate + H+  (cytosol)
   Genes: WP_075973239.1 or WP_075973240.1

6. Formyltetrahydrofolate deformylase, EC 3.5.1.10
   10-Formyltetrahydrofolate + H2O → Formate + H+ + 5,6,7,8-Tetrahydrofolate  (cytosol)
   Genes: WP_075977439.1

7. Formate-tetrahydrofolate ligase, EC 6.3.4.3
   ATP + Formate + 5,6,7,8-Tetrahydrofolate → 10-Formyltetrahydrofolate + ADP + Phosphate  (cytosol)
   Genes: WP_075973240.1

8. Glycine Cleavage System, EC 2.1.2.10
   Glycine + Nicotinamide adenine dinucleotide + 5,6,7,8-Tetrahydrofolate → CO2 + 5,10-Methylenetetrahydrofolate + Nicotinamide adenine dinucleotide - reduced + Ammonium  (cytosol)
   Genes: WP_084793773.1

9. Methylenetetrahydrofolate dehydrogenase (NADP), EC 1.5.1.5
   5,10-Methylenetetrahydrofolate + Nicotinamide adenine dinucleotide phosphate ⇌ 5,10-Methenyltetrahydrofolate + Nicotinamide adenine dinucleotide phosphate - reduced  (cytosol)
   Genes: WP_075973240.1

10. Tetrahydrofolate aminomethyltransferase, EC 2.1.2.10
   H2O + 5,10-Methenyltetrahydrofolate → 5-Formyltetrahydrofolate + H+  (cytosol)

11. 5 formethyltetrahydrofolate cyclo ligase, EC 6.3.3.2
   5-Formyltetrahydrofolate + ATP → ADP + 5,10-Methenyltetrahydrofolate + Phosphate  (cytosol)
   Genes: WP_084794774.1

12. Methylenetetrahydrofolate dehydrogenase  NAD, EC 1.5.1.15
   5,10-Methylenetetrahydrofolate + Nicotinamide adenine dinucleotide → 5,10-Methenyltetrahydrofolate + Nicotinamide adenine dinucleotide - reduced  (cytosol)
   Genes: WP_075976337.1

13. 5,10-methylenetetrahydrofolate reductase (NADH), EC 1.5.1.20
   2 H+ + 5,10-Methylenetetrahydrofolate + Nicotinamide adenine dinucleotide - reduced → 5-Methyltetrahydrofolate + Nicotinamide adenine dinucleotide  (cytosol)
   Genes: WP_075973079.1

14. 5,10-methylenetetrahydrofolate reductase (NADH), EC 1.5.1.20
   H+ + 5,10-Methylenetetrahydrofolate + Nicotinamide adenine dinucleotide - reduced → 5-Methyltetrahydrofolate + Nicotinamide adenine dinucleotide  (cytosol)
   Genes: WP_075973079.1

15. 5 10 methylenetetrahydrofolatereductase  NADPH, EC 1.5.1.20
   2 H+ + 5,10-Methylenetetrahydrofolate + Nicotinamide adenine dinucleotide phosphate - reduced → 5-Methyltetrahydrofolate + Nicotinamide adenine dinucleotide phosphate  (cytosol)
   Genes: WP_075973079.1